# Monobactam biosynthesis - Cereibacter azotoformans
KEGG pathway cazt00261
Organism: Cereibacter azotoformans (Prokaryotes > Bacteria > Alphaproteobacteria > Cereibacter)
Derived from the reference map by orthology, which does not show that the pathway is active here.
Class: Metabolism > Biosynthesis of other secondary metabolites

[Reactions]
L-Aspartate => 4-Phospho-L-aspartate. ATP + L-Aspartate <=> ADP + 4-Phospho-L-aspartate (R00480, EC 2.7.2.4). Catalysed by aspartate kinase: LV780_02900.
Sulfate => Adenylyl sulfate. ATP + Sulfate <=> Diphosphate + Adenylyl sulfate (R00529, EC 2.7.7.4). Catalysed by sulfate adenylyltransferase: LV780_01085.
Pyruvate + L-Aspartate 4-semialdehyde => (2S,4S)-4-Hydroxy-2,3,4,5-tetrahydrodipicolinate. L-Aspartate 4-semialdehyde + Pyruvate <=> (2S,4S)-4-Hydroxy-2,3,4,5-tetrahydrodipicolinate + H2O (R10147, EC 4.3.3.7). Catalysed by 4-hydroxy-tetrahydrodipicolinate synthase: dapA (LV780_00550), LV780_09105.
(2S,4S)-4-Hydroxy-2,3,4,5-tetrahydrodipicolinate => 2,3,4,5-Tetrahydrodipicolinate. 2,3,4,5-Tetrahydrodipicolinate + NAD+ + H2O <=> (2S,4S)-4-Hydroxy-2,3,4,5-tetrahydrodipicolinate + NADH + H+ (R04198, EC 1.17.1.8). Catalysed by 4-hydroxy-tetrahydrodipicolinate reductase: dapB (LV780_13265).
(2S,4S)-4-Hydroxy-2,3,4,5-tetrahydrodipicolinate => 2,3,4,5-Tetrahydrodipicolinate. 2,3,4,5-Tetrahydrodipicolinate + NADP+ + H2O <=> (2S,4S)-4-Hydroxy-2,3,4,5-tetrahydrodipicolinate + NADPH + H+ (R04199, EC 1.17.1.8). Catalysed by 4-hydroxy-tetrahydrodipicolinate reductase: dapB.

[Other genes on the map]
LV780_00165: aspartate-semialdehyde dehydrogenase [K00133; EC 1.2.1.11]
